Organism: Actinidia chinensis
Source: MapMan bin assignment (PLAZA 5.0)

Genes assigned to this bin (1):
- Actinidia30554

MapMan bin: Cytoskeleton organisation > actin and tubulin folding > CCT chaperonin folding complex > subunit theta (CCT8)
Identifier: 20.3.1.8
Parent bin: Cytoskeleton organisation > actin and tubulin folding > CCT chaperonin folding complex
